A KEGG organism pathway
Organism: Flaviramulus sp. BrNp1-15 (Prokaryotes > Bacteria > Bacteroidota > Flaviramulus)
Genes are placed on KEGG's reference pathway by orthology. The organism may not use every step.

Reaction sequence 1 (genes listed for only part of it):
(1) L-Glutamate => N-Acetyl-L-glutamate. Reaction R00259. No gene is listed for this step.
(2) N-Acetyl-L-glutamate => N-Acetyl-L-glutamate 5-phosphate. ATP + N-Acetyl-L-glutamate <=> ADP + N-Acetyl-L-glutamate 5-phosphate (R02649, EC 2.7.2.8). Catalysed by acetylglutamate kinase: argB (MBM09_15540).
(3) N-Acetyl-L-glutamate 5-phosphate => N-Acetyl-L-glutamate 5-semialdehyde. N-Acetyl-L-glutamate 5-semialdehyde + Orthophosphate + NADP+ <=> N-Acetyl-L-glutamate 5-phosphate + NADPH + H+ (R03443, EC 1.2.1.38). Catalysed by N-acetyl-gamma-glutamyl-phosphate reductase: argC (MBM09_15570).
(4) N-Acetyl-L-glutamate 5-semialdehyde => N-Acetylornithine. N-Acetylornithine + 2-Oxoglutarate <=> N-Acetyl-L-glutamate 5-semialdehyde + L-Glutamate (R02283, EC 2.6.1.11). Catalysed by acetylornithine/N-succinyldiaminopimelate aminotransferase: MBM09_06690, MBM09_15560.
(5) N-Acetylornithine + Carbamoyl phosphate => N-Acetyl-L-citrulline. Reaction R07245. No gene is listed for this step.
(6) N-Acetyl-L-citrulline => L-Citrulline. N-Acetyl-L-citrulline + H2O <=> Acetate + L-Citrulline (R09107, EC 3.5.1.16). Catalysed by acetylornithine deacetylase: MBM09_15535.
(7) L-Citrulline + L-Aspartate => N-(L-Arginino)succinate. ATP + L-Citrulline + L-Aspartate <=> AMP + Diphosphate + N-(L-Arginino)succinate (R01954, EC 6.3.4.5). Catalysed by argininosuccinate synthase: MBM09_15575.
(8) N-(L-Arginino)succinate => L-Arginine + Fumarate. N-(L-Arginino)succinate <=> Fumarate + L-Arginine (R01086, EC 4.3.2.1). Catalysed by argininosuccinate lyase: argH (MBM09_15530).

Reaction sequence 2 (genes listed for only part of it):
(1) Ammonia => L-Glutamine. ATP + L-Glutamate + Ammonia <=> ADP + Orthophosphate + L-Glutamine (R00253, EC 6.3.1.2). Catalysed by glutamine synthetase: MBM09_12715, MBM09_12720.
(2) L-Glutamine => Carbamoyl phosphate. 2 ATP + L-Glutamine + HCO3- + H2O <=> 2 ADP + Orthophosphate + L-Glutamate + Carbamoyl phosphate (R00575, EC 6.3.5.5). Catalysed by carbamoyl-phosphate synthase large subunit: MBM09_10180, carB (MBM09_13195); carbamoyl-phosphate synthase small subunit: carA (MBM09_04560).
(3) Carbamoyl phosphate => L-Citrulline. Reaction R01398. No gene is listed for this step.
(4) L-Citrulline => N-(L-Arginino)succinate. Reaction R01954 (MBM09_15575), as in step 7 of reaction sequence 1.
(5) N-(L-Arginino)succinate => L-Arginine. Reaction R01086 (argH), as in step 8 of reaction sequence 1.
(6) L-Arginine => CO2 + Ammonia. Reaction R13308. No gene is listed for this step.

Further reactions:
- N-Acetylornithine => L-Ornithine. N-Acetylornithine + H2O <=> Acetate + L-Ornithine (R00669, EC 3.5.1.16). Catalysed by acetylornithine deacetylase: MBM09_15535.
- L-Glutamate <=> Ammonia. L-Glutamate + NADP+ + H2O <=> 2-Oxoglutarate + Ammonia + NADPH + H+ (R00248, EC 1.4.1.4). Catalysed by glutamate dehydrogenase (NADP+): gdhA (MBM09_02645).
- L-Glutamine => Ammonia. L-Glutamine + H2O <=> L-Glutamate + Ammonia (R00256, EC 6.3.5.5). Catalysed by carbamoyl-phosphate synthase large subunit: MBM09_10180, carB; carbamoyl-phosphate synthase small subunit: carA.
- 2-Oxoglutarate => L-Glutamate. L-Aspartate + 2-Oxoglutarate <=> Oxaloacetate + L-Glutamate (R00355, EC 2.6.1.1). Catalysed by aspartate aminotransferase: MBM09_05460, MBM09_05850.

This pathway is Arginine biosynthesis - Flaviramulus sp. BrNp1-15.
KEGG pathway sabu00220
Class: Metabolism > Amino acid metabolism
